Cysteine and methionine metabolism - Streptococcus dysgalactiae subsp. equisimilis RE378
KEGG pathway sda00270
Organism: Streptococcus dysgalactiae subsp. equisimilis RE378 (Prokaryotes > Bacteria > Bacilli > Streptococcus)
Genes are placed on KEGG's reference pathway by orthology. The organism may not use every step.
Class: Metabolism > Amino acid metabolism

## Cysteine biosynthesis, serine => cysteine (module M00021, complete in this genome)
(1) L-Serine <=> O-Acetyl-L-serine. L-Serine + Acetyl-CoA <=> O-Acetyl-L-serine + CoA (R00586, EC 2.3.1.30). Catalysed by serine O-acetyltransferase: cysE (GGS_0242).
(2) O-Acetyl-L-serine + Hydrogen sulfide => L-Cysteine. O-Acetyl-L-serine + Hydrogen sulfide <=> L-Cysteine + Acetate (R00897, EC 2.5.1.47). Catalysed by cysteine synthase: cysM (GGS_1518).

## Methionine biosynthesis, aspartate => homoserine => methionine (module M00017, partly present)
(1) L-Aspartate => 4-Phospho-L-aspartate. ATP + L-Aspartate <=> ADP + 4-Phospho-L-aspartate (R00480, EC 2.7.2.4). Catalysed by aspartate kinase: GGS_0307.
(2) 4-Phospho-L-aspartate => L-Aspartate 4-semialdehyde. L-Aspartate 4-semialdehyde + Orthophosphate + NADP+ <=> 4-Phospho-L-aspartate + NADPH + H+ (R02291, EC 1.2.1.11). Catalysed by aspartate-semialdehyde dehydrogenase: asd (GGS_0985).
(3) L-Aspartate 4-semialdehyde <=> L-Homoserine. L-Homoserine + NAD+ <=> L-Aspartate 4-semialdehyde + NADH + H+ (R01773, EC 1.1.1.3). Catalysed by homoserine dehydrogenase: hom (GGS_0836). Alternatively: L-Homoserine + NADP+ <=> L-Aspartate 4-semialdehyde + NADPH + H+ (R01775, EC 1.1.1.3). Catalysed by homoserine dehydrogenase: hom.
(4) L-Homoserine <=> O-Succinyl-L-homoserine. Reaction R01777. No gene is listed for this step.
(5) O-Succinyl-L-homoserine => L-Cystathionine. Reaction R03260. No gene is listed for this step.
(6) From the product of step 3: L-Homoserine => O-Phospho-L-homoserine. ATP + L-Homoserine <=> ADP + O-Phospho-L-homoserine (R01771, EC 2.7.1.39). Catalysed by homoserine kinase: thrB (GGS_0837).
(7) O-Phospho-L-homoserine => L-Cystathionine. Reaction R13363. No gene is listed for this step.
(8) L-Cystathionine => L-Homocysteine. Reaction R01286. No gene is listed for this step.
(9) L-Homocysteine => L-Methionine. Reaction R00946 or R04405. No gene is listed for this step.

## Cysteine biosynthesis, methionine => cysteine (module M00609, partly present)
(1) L-Methionine => S-Adenosyl-L-methionine. Orthophosphate + Diphosphate + S-Adenosyl-L-methionine <=> ATP + L-Methionine + H2O (R00177, EC 2.5.1.6). Catalysed by S-adenosylmethionine synthetase: metK2 (GGS_1284).
(2) S-Adenosyl-L-methionine => S-Adenosyl-L-homocysteine. Reaction R10404. No gene is listed for this step.
(3) S-Adenosyl-L-homocysteine => S-Ribosyl-L-homocysteine. S-Adenosyl-L-homocysteine + H2O <=> S-Ribosyl-L-homocysteine + Adenine (R00194, EC 3.2.2.9). Catalysed by adenosylhomocysteine nucleosidase: mtnN (GGS_0472).
(4) S-Ribosyl-L-homocysteine => L-Homocysteine. S-Ribosyl-L-homocysteine <=> (S)-4,5-Dihydroxypentane-2,3-dione + L-Homocysteine (R01291, EC 4.4.1.21). Catalysed by S-ribosylhomocysteine lyase: luxS (GGS_1538).
(5) L-Homocysteine => L-Cystathionine. Reaction R10305. No gene is listed for this step.
(6) L-Cystathionine <=> L-Cysteine. Reaction R01001. No gene is listed for this step.

## Further reactions
- 5'-Methylthioadenosine => 5-Methylthio-D-ribose. 5'-Methylthioadenosine + H2O <=> Adenine + 5-Methylthio-D-ribose (R01401, EC 3.2.2.9). Catalysed by adenosylhomocysteine nucleosidase: mtnN.
- S-Adenosyl-L-methionine => S-Adenosyl-L-homocysteine. S-Adenosyl-L-methionine + DNA cytosine <=> S-Adenosyl-L-homocysteine + 5-Methylcytosine in DNA (R04858, EC 2.1.1.37). Catalysed by DNA (cytosine-5)-methyltransferase 1: GGS_1216.
- 2-Oxobutanoate <=> (S)-2-Aminobutanoate. (S)-2-Aminobutanoate + 2-Oxoglutarate <=> 2-Oxobutanoate + L-Glutamate (R10991, EC 2.6.1.42). Catalysed by branched-chain amino acid aminotransferase: bcaT (GGS_1065).
- Mercaptopyruvate => 3-Mercaptolactate. 3-Mercaptolactate + NAD+ <=> Mercaptopyruvate + NADH + H+ (R03104, EC 1.1.1.27). Catalysed by L-lactate dehydrogenase: ldh (GGS_0887).
- L-Serine => Dehydroalanine. L-Serine <=> Dehydroalanine + H2O (R00590, EC 4.3.1.17). Catalysed by L-serine dehydratase: sdhB (GGS_1953), sdhA (GGS_1954).
- O-Phospho-L-serine <=> 3-Phosphonooxypyruvate. O-Phospho-L-serine + 2-Oxoglutarate <=> 3-Phosphonooxypyruvate + L-Glutamate (R04173, EC 2.6.1.52). Catalysed by phosphoserine aminotransferase: GGS_0444.
- O-Phospho-L-serine => L-Cysteine. O-Phospho-L-serine + Hydrogen sulfide <=> L-Cysteine + Orthophosphate (R07274, EC 2.5.1.47). Catalysed by cysteine synthase: cysM.
- L-Methionine S-oxide => L-Methionine. L-Methionine + Thioredoxin disulfide + H2O <=> L-Methionine S-oxide + Thioredoxin (R02025, EC 1.8.4.14). Catalysed by L-methionine (R)-S-oxide reductase: GGS_1288.

## Modules complete in this genome
- Cysteine biosynthesis, serine => cysteine (M00021)
